Organism: Trochodendron aralioides
Source: MapMan bin assignment (PLAZA 5.0)

Genes assigned to this bin (1):
- TAR625G0977

MapMan bin: RNA processing > pre-mRNA splicing > spliceosome-associated non-snRNP MOS4-associated complex (MAC) > recruitment to spliceosome > arginine methyltransferase (PRMT5/CAU1)
Identifier: 16.2.5.3.1
Parent bin: RNA processing > pre-mRNA splicing > spliceosome-associated non-snRNP MOS4-associated complex (MAC) > recruitment to spliceosome
